One subsystem of 16bestgem Heterosigma akashiwo, a genome-scale metabolic model of Heterosigma akashiwo: 3 reactions and 6 genes.

reaction | equation | compartment | EC | gene rule | PMID
5,10-Methylenetetrahydrofolate:3-methyl-2-oxobutanoate | a 5,10-methylenetetrahydrofolate + 3-methyl-2-oxobutanoate + H2O <-> 2-dehydropantoate + a tetrahydrofolate | cytosol | - | H_akashiwo_Contig244_13_1 and H_akashiwo_Contig2034_4_1 | -
2-dehydropantoate 2-reductase | 2-dehydropantoate + NADPH + H+ -> NADP+ + (R)-pantoate | cytosol | - | (H_akashiwo_Contig132_10_1) or (H_akashiwo_Contig2419_2_2 and H_akashiwo_Contig2419_2_1 and H_akashiwo_Contig3156_1_4) | -
(R)-Pantoate:beta-alanine ligase (AMP-forming) | β-alanine + (R)-pantoate + ATP -> H+ + (R)-pantothenate + diphosphate + AMP | cytosol | - | H_akashiwo_Contig244_13_1 and H_akashiwo_Contig2034_4_1 | -

Genes: H_akashiwo_Contig132_10_1, H_akashiwo_Contig2419_2_2, H_akashiwo_Contig2419_2_1, H_akashiwo_Contig3156_1_4, H_akashiwo_Contig244_13_1, H_akashiwo_Contig2034_4_1

Subsystem: phosphopantothenate biosynthesis I